Cholesterol metabolism in Clostridium senegalense JC122
Subsystem of AGORA2 Clostridium senegalense JC122, a genome-scale metabolic model of Clostridium senegalense JC122, version 2.01. It holds 4 reactions and 4 genes.

reaction | equation | compartment | EC | gene rule | PMID
Dimethylallyltranstransferase | Dimethylallyl diphosphate + Isopentenyl diphosphate -> Geranyl diphosphate + Diphosphate | cytosol | 2.5.1.1 | CSGHG_RS02165 and unknown genes | -
Geranyltranstransferase | Geranyl diphosphate + Isopentenyl diphosphate -> Farnesyl diphosphate + Diphosphate | cytosol | 2.5.1.10 | unknown genes and CSGHG_RS02165 and unknown gene | -
Farnesyltranstransferase | Farnesyl diphosphate + Isopentenyl diphosphate -> 2-trans,6-trans,10-trans-geranylgeranyl diphosphate(3-) + Diphosphate | cytosol | 2.5.1.29 | CSGHG_RS04975 | -
Farnesyltranstransferase (Trans, Trans, Cis-Geranylgeranyl Diphosphate-Generating) | Farnesyl diphosphate + Isopentenyl diphosphate -> Diphosphate + trans,trans,cis-Geranylgeranyl diphosphate | cytosol | 2.5.1.- | CSGHG_RS03475 or CSGHG_RS17610 | -

Genes: CSGHG_RS02165, CSGHG_RS04975, CSGHG_RS03475, CSGHG_RS17610